Organism: Paraburkholderia sprentiae WSM5005. Proteins placed by automatic annotation (unreviewed entries).

Member: tRNA (guanine(46)-N(7))-methyltransferase (EC 2.1.1.33). Genes: trmB (BJG93_00350, A0A1I9YCI8)
  guanosine(46) in tRNA + S-adenosyl-L-methionine = N(7)-methylguanosine(46) in tRNA + S-adenosyl-L-homocysteine [RHEA:42708]

Pathway: N(7)-methylguanine-tRNA biosynthesis (trna modification) in Paraburkholderia sprentiae WSM5005.
